L-methionine biosynthesis via salvage pathway in Thermochromatium tepidum ATCC 43061

Class: Amino-acid biosynthesis. Proteins placed by automatic annotation (unreviewed entries).

Sub-pathway: L-methionine from S-methyl-5-thio-alpha-D-ribose 1-phosphate
Step 1 of 6: S-methyl-5-thioribose-1-phosphate isomerase (EC 5.3.1.23). Genes: mtnA (E6P07_00375, A0A6I6E1N0)
  5-(methylsulfanyl)-alpha-D-ribose 1-phosphate = 5-(methylsulfanyl)-D-ribulose 1-phosphate [RHEA:19989]
  5-deoxy-alpha-D-ribose 1-phosphate = 5-deoxy-D-ribulose 1-phosphate [RHEA:61296]
